Pathway: Sulfur metabolism - Edwardsiella piscicida EIB202
KEGG pathway etr00920
Organism: Edwardsiella piscicida EIB202 (Prokaryotes > Bacteria > Enterobacteria > Edwardsiella)
Derived from the reference map by orthology, which does not show that the pathway is active here.
Class: Metabolism > Energy metabolism

Sulfur is an essential element for life and the metabolism of organic sulfur compounds plays an important role in the global sulfur cycle. Sulfur occurs in various oxidation states ranging from +6 in sulfate to -2 in sulfide (H2S). Sulfate reduction can occur in both an energy consuming assimilatory pathway and an energy producing dissimilatory pathway. The assimilatory pathway, which is found in a wide range of organisms, produces reduced sulfur compounds for the biosynthesis of S-containing amino acids and does not lead to direct excretion of sulfide. In the dissimilatory pathway, which is restricted to obligatory anaerobic bacterial and archaeal lineages, sulfate (or sulfur) is the terminal electron acceptor of the respiratory chain producing large quantities of inorganic sulfide. Both pathways start from the activation of sulfate by reaction with ATP to form adenylyl sulfate (APS). In the assimilatory pathway APS is converted to 3'-phosphoadenylyl sulfate (PAPS) and then reduced to sulfite, and sulfite is further reduced to sulfide by the assimilatory sulfite reductase. In the dissimilatory pathway APS is directly reduced to sulfite, and sulfite is further reduced to sulfide by the dissimilatory sulfite reductase. The capacity for oxidation of sulfur is quite widespread among bacteria and archaea, comprising phototrophs and chemolithoautotrophs. The SOX (sulfur-oxidation) system is a well-known sulfur oxidation pathway and is found in both photosynthetic and non-photosynthetic sulfur-oxidizing bacteria. Green sulfur bacteria and purple sulfur bacteria carry out anoxygenic photosynthesis with reduced sulfur compounds such as sulfide and elemental sulfur, as well as thiosulfate (in some species with the SOX system), as the electron donor for photoautotrophic growth. In some chemolithoautotrophic sulfur oxidizers (such as Thiobacillus denitrificans), it has been suggested that dissimilatory sulfur reduction enzymes operate in the reverse direction, forming a sulfur oxidation pathway from sulfite to APS and then to sulfate.

## Reactions
Sulfite <=> Hydrogen sulfide. Hydrogen sulfide + 3 NADP+ + 3 H2O <=> Sulfite + 3 NADPH + 3 H+ (R00858, EC 1.8.1.2). Catalysed by anaerobic sulfite reductase subunit C: asrC (ETAE_1738); anaerobic sulfite reductase subunit A: asrA (ETAE_1740); anaerobic sulfite reductase subunit B: asrB (ETAE_1739).
3'-Phosphoadenylyl sulfate => Adenylyl sulfate. 3'-Phosphoadenylyl sulfate + H2O <=> Adenylyl sulfate + Orthophosphate (R00508, EC 3.1.3.7). Catalysed by 3'(2'), 5'-bisphosphate nucleotidase: cysQ (ETAE_0373).
Sulfite <=> Hydrogen sulfide. Sulfite + 3 NADH + 3 H+ <=> Hydrogen sulfide + 3 NAD+ + 3 H2O (R10146). Catalysed by anaerobic sulfite reductase subunit C: asrC; anaerobic sulfite reductase subunit A: asrA; anaerobic sulfite reductase subunit B: asrB.

## Compounds on the reference map, across all species
Acetate; Succinate; 3'-Phosphoadenylyl sulfate; Adenosine 3',5'-bisphosphate; Sulfate; L-Serine; L-Methionine; Acetaldehyde; Sulfur; Sulfite; L-Cysteine; L-Homocysteine; Propanoate; Adenylyl sulfate; Taurine; L-Homoserine; Hydrogen sulfide; Thiosulfate; Methanethiol; Acrylic acid; Dimethyl sulfide; Propenoyl-CoA; O-Acetyl-L-serine; 3-Hydroxypropanoate; O-Succinyl-L-homoserine; 4-Methylthio-2-oxobutanoic acid; Trithionate; Tetrathionate; S-Methyl-L-methionine; 2-(Methylthio)ethanesulfonate; S,S-Dimethyl-beta-propiothetin; 3-(Methylthio)propanoate; Dimethyl sulfone; Dimethyl sulfoxide; Methanesulfonic acid; Alkanesulfonate; S-Sulfanylglutathione; Polysulfide; 3-(Methylthio)propanoyl-CoA; 3-(Methylthio)acryloyl-CoA; (2R)-2-Hydroxy-4-(methylsulfanyl)butanoate; (2R)-4-(Dimethylsulfaniumyl)-2-hydroxybutanoate; Protein-trisulfide; 3-Aminopropyl(dimethyl)sulfanium; 3-Dimethylsulfoniopropionaldehyde

## Modules complete in this genome
Cysteine biosynthesis, serine => cysteine (M00021)

## Related pathways
Glycine, serine and threonine metabolism; Cysteine and methionine metabolism; Propanoate metabolism; Methane metabolism; Other carbon fixation pathways
